Inositol phosphate metabolism - Parasphingopyxis algicola
KEGG pathway palg00562
Organism: Parasphingopyxis algicola (Prokaryotes > Bacteria > Alphaproteobacteria > Parasphingopyxis)
Projected from a reference pathway through KEGG orthologs, so not all of it need apply to this organism.
Class: Metabolism > Carbohydrate metabolism

Reactions
* 1D-myo-Inositol 3-phosphate => myo-Inositol. 1D-myo-Inositol 3-phosphate + H2O <=> myo-Inositol + Orthophosphate (R01187, EC 3.1.3.25). Catalysed by myo-inositol-1(or 4)-monophosphatase: HFP57_04660, HFP57_17035.
* Inositol 1-phosphate => myo-Inositol. Inositol 1-phosphate + H2O <=> myo-Inositol + Orthophosphate (R01185, EC 3.1.3.25). Catalysed by myo-inositol-1(or 4)-monophosphatase: HFP57_04660, HFP57_17035.
* 3-Oxopropanoate => Acetyl-CoA. 3-Oxopropanoate + CoA + NAD+ <=> Acetyl-CoA + CO2 + NADH + H+ (R00705, EC 1.2.1.18, 1.2.1.27). Catalysed by malonate-semialdehyde dehydrogenase (acetylating) / methylmalonate-semialdehyde dehydrogenase: HFP57_05760.
* 3-Oxopropanoate => Acetyl-CoA. 3-Oxopropanoate + CoA + NADP+ <=> Acetyl-CoA + CO2 + NADPH + H+ (R00706, EC 1.2.1.18). Catalysed by malonate-semialdehyde dehydrogenase (acetylating) / methylmalonate-semialdehyde dehydrogenase: HFP57_05760.
* Glycerone phosphate => D-Glyceraldehyde 3-phosphate. D-Glyceraldehyde 3-phosphate <=> Glycerone phosphate (R01015, EC 5.3.1.1). Catalysed by triosephosphate isomerase (TIM): HFP57_04455.
* myo-Inositol 4-phosphate => myo-Inositol. myo-Inositol 4-phosphate + H2O <=> myo-Inositol + Orthophosphate (R01186, EC 3.1.3.25). Catalysed by myo-inositol-1(or 4)-monophosphatase: HFP57_04660, HFP57_17035.
* Phytic acid => D-myo-Inositol 1,2,4,5,6-pentakisphosphate. Phytic acid + H2O <=> D-myo-Inositol 1,2,4,5,6-pentakisphosphate + Orthophosphate (R03371, EC 3.1.3.8). Catalysed by 3-phytase: HFP57_00365.
